Organism: Saccharomyces cerevisiae S288C

Components:
1. EDC3 (Enhancer of mRNA-decapping protein 3, UniProt P39998)
2. DCP2 (m7GpppN-mRNA hydrolase, UniProt P53550)
3. PEX19 (Peroxisomal membrane protein import receptor PEX19, UniProt Q07418)
4. DCP1 (mRNA-decapping enzyme subunit 1, UniProt Q12517)

Evidence: machine learning method evidence used in automatic assertion (ECO:0008004)

Complex: Predicted complex DCP1-DCP2-EDC3-PEX19
Complex Portal accession: CPX-27659